Protoheme biosynthesis in Paenibacillus flagellatus

Class: Porphyrin-containing compound metabolism. Proteins placed by automatic annotation (unreviewed entries).

Member: coproporphyrinogen III oxidase (coproporphyrin-forming) (EC 1.3.3.15). Genes: DLM86_01540 (A0A2V5KC41)
  coproporphyrinogen III + 3 O2 = coproporphyrin III + 3 H2O2 [RHEA:43436]
Member: coproporphyrin ferrochelatase (EC 4.99.1.9). Genes: cpfC (DLM86_22330, A0A2V5K0U6)
  Fe-coproporphyrin III + 2 H(+) = coproporphyrin III + Fe(2+) [RHEA:49572]
